Organism: Kordiimonas lacus. Proteins placed by automatic annotation (unreviewed entries).

Sub-pathway: IMP from 5-formamido-1-(5-phospho-D-ribosyl)imidazole-4-carboxamide
Step 1 of 1: IMP cyclohydrolase (EC 3.5.4.10); phosphoribosylaminoimidazolecarboxamide formyltransferase (EC 2.1.2.3). Genes: purH (SAMN04488071_0142, A0A1G6T7S7)
  IMP + H2O = 5-formamido-1-(5-phospho-D-ribosyl)imidazole-4-carboxamide [RHEA:18445]
  (6R)-10-formyltetrahydrofolate + 5-amino-1-(5-phospho-beta-D-ribosyl)imidazole-4-carboxamide = 5-formamido-1-(5-phospho-D-ribosyl)imidazole-4-carboxamide + (6S)-5,6,7,8-tetrahydrofolate [RHEA:22192]

Sub-pathway: N(1)-(5-phospho-D-ribosyl)glycinamide from 5-phospho-alpha-D-ribose 1-diphosphate
Step 1 of 2: amidophosphoribosyltransferase (EC 2.4.2.14). Genes: purF (SAMN04488071_0998, A0A1G6W6D1)
  5-phospho-beta-D-ribosylamine + L-glutamate + diphosphate = 5-phospho-alpha-D-ribose 1-diphosphate + L-glutamine + H2O [RHEA:14905]
Step 2 of 2: phosphoribosylamine--glycine ligase (EC 6.3.4.13). Genes: purD (SAMN04488071_1644, A0A1G6YIF1)
  5-phospho-beta-D-ribosylamine + glycine + ATP = N(1)-(5-phospho-beta-D-ribosyl)glycinamide + ADP + phosphate + H(+) [RHEA:17453]

Sub-pathway: N(2)-formyl-N(1)-(5-phospho-D-ribosyl)glycinamide from N(1)-(5-phospho-D-ribosyl)glycinamide (10-formyl THF route)
Step 1 of 1: phosphoribosylglycinamide formyltransferase 1 (EC 2.1.2.2). Genes: purN (SAMN04488071_1223, A0A1G6WWI6)
  N(1)-(5-phospho-beta-D-ribosyl)glycinamide + (6R)-10-formyltetrahydrofolate = N(2)-formyl-N(1)-(5-phospho-beta-D-ribosyl)glycinamide + (6S)-5,6,7,8-tetrahydrofolate + H(+) [RHEA:15053]

Sub-pathway: 5-amino-1-(5-phospho-D-ribosyl)imidazole from N(2)-formyl-N(1)-(5-phospho-D-ribosyl)glycinamide
Step 1 of 2: phosphoribosylformylglycinamidine synthase (EC 6.3.5.3). Genes: purL (SAMN04488071_2740, A0A1G7CC81), purS (SAMN04488071_2742, A0A1G7CDS7)
  N(2)-formyl-N(1)-(5-phospho-beta-D-ribosyl)glycinamide + L-glutamine + ATP + H2O = 2-formamido-N(1)-(5-O-phospho-beta-D-ribosyl)acetamidine + L-glutamate + ADP + phosphate + H(+) [RHEA:17129]
Step 1 of 2: phosphoribosylformylglycinamidine synthase (EC 6.3.5.3); glutaminase (EC 3.5.1.2). Genes: purQ (SAMN04488071_2741, A0A1G7CDQ7)
  N(2)-formyl-N(1)-(5-phospho-beta-D-ribosyl)glycinamide + L-glutamine + ATP + H2O = 2-formamido-N(1)-(5-O-phospho-beta-D-ribosyl)acetamidine + L-glutamate + ADP + phosphate + H(+) [RHEA:17129]
  L-glutamine + H2O = L-glutamate + NH4(+) [RHEA:15889]
Step 2 of 2: phosphoribosylformylglycinamidine cyclo-ligase (EC 6.3.3.1). Genes: purM (SAMN04488071_1222, A0A1G6WUL6)
  2-formamido-N(1)-(5-O-phospho-beta-D-ribosyl)acetamidine + ATP = 5-amino-1-(5-phospho-beta-D-ribosyl)imidazole + ADP + phosphate + H(+) [RHEA:23032]

Sub-pathway: 5-amino-1-(5-phospho-D-ribosyl)imidazole-4-carboxylate from 5-amino-1-(5-phospho-D-ribosyl)imidazole (N5-CAIR route)
Step 1 of 2: 5-(carboxyamino)imidazole ribonucleotide synthase (EC 6.3.4.18). Genes: purK (SAMN04488071_2040, A0A1G7A1C9)
  5-amino-1-(5-phospho-beta-D-ribosyl)imidazole + hydrogencarbonate + ATP = 5-carboxyamino-1-(5-phospho-D-ribosyl)imidazole + ADP + phosphate + 2 H(+) [RHEA:19317]
Step 2 of 2: 5-(carboxyamino)imidazole ribonucleotide mutase (EC 5.4.99.18). Genes: purE (SAMN04488071_2039, A0A1G7A2X4)
  5-carboxyamino-1-(5-phospho-D-ribosyl)imidazole + H(+) = 5-amino-1-(5-phospho-D-ribosyl)imidazole-4-carboxylate [RHEA:13193]

Sub-pathway: 5-amino-1-(5-phospho-D-ribosyl)imidazole-4-carboxamide from 5-amino-1-(5-phospho-D-ribosyl)imidazole-4-carboxylate
Step 1 of 2: phosphoribosylaminoimidazolesuccinocarboxamide synthase (EC 6.3.2.6). Genes: purC (SAMN04488071_2743, A0A1G7CER6)
  5-amino-1-(5-phospho-D-ribosyl)imidazole-4-carboxylate + L-aspartate + ATP = (2S)-2-[5-amino-1-(5-phospho-beta-D-ribosyl)imidazole-4-carboxamido]succinate + ADP + phosphate + 2 H(+) [RHEA:22628]
Step 2 of 2: adenylosuccinate lyase (EC 4.3.2.2). Genes: SAMN04488071_0713 (A0A1G6VGA6)
  (2S)-2-[5-amino-1-(5-phospho-beta-D-ribosyl)imidazole-4-carboxamido]succinate = 5-amino-1-(5-phospho-beta-D-ribosyl)imidazole-4-carboxamide + fumarate [RHEA:23920]
  N(6)-(1,2-dicarboxyethyl)-AMP = fumarate + AMP [RHEA:16853]

Sub-pathway: formate from 10-formyl-5,6,7,8-tetrahydrofolate
Step 1 of 1: formyltetrahydrofolate deformylase (EC 3.5.1.10). Genes: purU (SAMN04488071_0720, A0A1G6VIX6)
  (6R)-10-formyltetrahydrofolate + H2O = (6S)-5,6,7,8-tetrahydrofolate + formate + H(+) [RHEA:19833]

Pathway: IMP biosynthesis via de novo pathway (purine metabolism) in Kordiimonas lacus.
